Tricarboxylic acid cycle in Acrocarpospora corrugata

Class: Carbohydrate metabolism. Proteins placed by automatic annotation (unreviewed entries).

Sub-pathway: (S)-malate from fumarate
Step 1 of 1: fumarate hydratase (EC 4.2.1.2). Genes: fumC_1 (Acor_02520, A0A5M3VTZ0), fumC_2 (Acor_69080, A0A5M3W9D3)
  (S)-malate = fumarate + H2O [RHEA:12460]

Sub-pathway: isocitrate from oxaloacetate
Step 1 of 2: citrate synthase (unknown stereospecificity) (EC 2.3.3.16); citrate (Si)-synthase (EC 2.3.3.1). Genes: citZ (Acor_74100, A0A5M3WBC4)
  oxaloacetate + acetyl-CoA + H2O = citrate + CoA + H(+) [RHEA:16845]
Step 2 of 2: aconitate hydratase (EC 4.2.1.3). Genes: acnA (Acor_04780, A0A5M3VNQ8)
  citrate = D-threo-isocitrate [RHEA:10336]

Sub-pathway: succinyl-CoA from 2-oxoglutarate (dehydrogenase route)
Step 1 of 1: dihydrolipoyllysine-residue succinyltransferase (EC 2.3.1.61); oxoglutarate dehydrogenase (succinyl-transferring) (EC 1.2.4.2). Genes: kgd (Acor_64140, A0A5M3W6E7)
  N(6)-[(R)-dihydrolipoyl]-L-lysyl-[protein] + succinyl-CoA = N(6)-[(R)-S(8)-succinyldihydrolipoyl]-L-lysyl-[protein] + CoA [RHEA:15213]
  N(6)-[(R)-lipoyl]-L-lysyl-[protein] + 2-oxoglutarate + H(+) = N(6)-[(R)-S(8)-succinyldihydrolipoyl]-L-lysyl-[protein] + CO2 [RHEA:12188]

Sub-pathway: succinate from succinyl-CoA (ligase route)
Step 1 of 1: succinate--CoA ligase (ADP-forming) (EC 6.2.1.5); succinate--CoA ligase (GDP-forming) (EC 6.2.1.4). Genes: sucC2 (Acor_38130, A0A5M3W0E7), sucC (Acor_83920, A0A5M3WGS2)
  succinate + ATP + CoA = succinyl-CoA + ADP + phosphate [RHEA:17661]
  GTP + succinate + CoA = succinyl-CoA + GDP + phosphate [RHEA:22120]

Not placed at a step:
Other members. Genes: Acor_26420 (A0A5M3W1U5), gltA (Acor_34050, A0A5M3W2H6)
